Pavir.1KG109600 targets
Panicum virgatum, PlantRegMap

Method: promoter motif matches that lie in conserved elements or pass the FunTFBS conservation filter

Targets with a functional binding site (FunTFBS) (52):
Pavir.1KG036500, Pavir.1KG101200, Pavir.1KG522500, Pavir.1KG533200, Pavir.1KG533400, Pavir.1NG114800, Pavir.1NG159400, Pavir.1NG502200, Pavir.1NG504500, Pavir.1NG515800, Pavir.2KG046000, Pavir.2KG160500, Pavir.2KG160600, Pavir.2KG174400, Pavir.2KG229500, Pavir.2KG311900, Pavir.2KG321000, Pavir.2KG321200, Pavir.2KG326700, Pavir.2KG343000, Pavir.2NG420500, Pavir.2NG647300, Pavir.3KG017000, Pavir.3KG174900, Pavir.3NG081400,
Pavir.3NG206700, Pavir.3NG213400, Pavir.4KG144800, Pavir.4KG407200, Pavir.4NG142200, Pavir.4NG336900, Pavir.5KG361000, Pavir.5KG368000, Pavir.5KG561100, Pavir.5KG561200, Pavir.5KG654100, Pavir.5NG172700, Pavir.5NG546300, Pavir.6KG221700, Pavir.6NG016100, Pavir.7KG322200, Pavir.7NG229200, Pavir.7NG320700, Pavir.7NG333800, Pavir.8KG391500, Pavir.8NG235300, Pavir.8NG291500, Pavir.9KG046300, Pavir.9NG058400, Pavir.9NG438900,
Pavir.9NG492100, Pavir.9NG565000

Targets with a motif in a conserved element (185):
Pavir.7KG064600, Pavir.8KG346800, Pavir.6KG221400, Pavir.9NG363200, Pavir.J168400, Pavir.6KG223400, Pavir.5KG578900, Pavir.6KG009100, Pavir.9NG260400, Pavir.9NG740600, Pavir.5NG220500, Pavir.9NG732700, Pavir.1NG134300, Pavir.9KG337300, Pavir.3KG076200, Pavir.9KG406900, Pavir.1KG217700, Pavir.2KG282400, Pavir.2KG537500, Pavir.2KG410100, Pavir.9NG601900, Pavir.4NG140500, Pavir.1KG517400, Pavir.2KG141700, Pavir.8KG334200,
Pavir.2NG486500, Pavir.9KG231800, Pavir.9NG781000, Pavir.2KG134700, Pavir.3NG055900, Pavir.5KG063000, Pavir.3KG265300, Pavir.7KG215400, Pavir.3KG354500, Pavir.9KG533500, Pavir.4NG313200, Pavir.1NG258600, Pavir.5KG403800, Pavir.1KG542700, Pavir.7NG040600, Pavir.1NG345200, Pavir.6KG103100, Pavir.7KG185500, Pavir.2NG457600, Pavir.2KG520900, Pavir.9KG149700, Pavir.6NG285400, Pavir.2KG391100, Pavir.7NG322400, Pavir.9NG782800,
Pavir.6KG221300, Pavir.5KG194400, Pavir.2NG624700, Pavir.3KG067600, Pavir.3KG184400, Pavir.9KG033400, Pavir.9NG735300, Pavir.J789600, Pavir.5KG338000, Pavir.5KG550000, Pavir.3KG312700, Pavir.7NG094100, Pavir.2NG267600, Pavir.5KG328100, Pavir.6NG073300, Pavir.5NG229900, Pavir.2KG406500, Pavir.5KG496700, Pavir.9KG379800, Pavir.3KG349500, Pavir.2NG228800, Pavir.2NG361200, Pavir.J461600, Pavir.J219600, Pavir.9NG701600,
Pavir.8KG010700, Pavir.6KG201000, Pavir.8NG142300, Pavir.5KG423400, Pavir.7KG216300, Pavir.4KG285700, Pavir.1KG294900, Pavir.3NG027500, Pavir.9NG048300, Pavir.2NG239700, Pavir.3KG322500, Pavir.5NG382500, Pavir.9NG732800, Pavir.2KG260500, Pavir.2KG136400, Pavir.2NG226100, Pavir.2NG404700, Pavir.1NG090900, Pavir.J127000, Pavir.2NG010700, Pavir.2KG218200, Pavir.4KG309800, Pavir.3KG143400, Pavir.2KG297300, Pavir.5KG332400,
Pavir.9NG445000, Pavir.5KG293400, Pavir.9NG701500, Pavir.1NG204200, Pavir.9KG589400, Pavir.6KG089200, Pavir.1KG011100, Pavir.5KG569100, Pavir.7KG256400, Pavir.9NG144000, Pavir.9NG639800, Pavir.7NG125600, Pavir.9NG639900, Pavir.9KG517300, Pavir.5NG418300, Pavir.1NG340400, Pavir.7NG196900, Pavir.5NG202800, Pavir.6NG089800, Pavir.6NG078500, Pavir.7KG006700, Pavir.J609100, Pavir.3NG051300, Pavir.5KG169000, Pavir.3NG027900,
Pavir.7NG267700, Pavir.5KG406300, Pavir.7KG371300, Pavir.9NG003600, Pavir.2NG250700, Pavir.9NG056800, Pavir.5NG524100, Pavir.3KG020600, Pavir.1KG403100, Pavir.7NG373700, Pavir.4KG193300, Pavir.9KG205500, Pavir.7NG285400, Pavir.9NG370800, Pavir.6NG158600, Pavir.4NG082200, Pavir.J249900, Pavir.4KG107900, Pavir.8NG346500, Pavir.6KG113200, Pavir.5KG740800, Pavir.7KG185400, Pavir.4NG020400, Pavir.7KG090900, Pavir.2NG621000,
Pavir.J349600, Pavir.4KG226700, Pavir.8KG287300, Pavir.1NG213000, Pavir.9NG117800, Pavir.4NG069000, Pavir.5KG534600, Pavir.3NG059900, Pavir.5KG293300, Pavir.1KG434700, Pavir.2KG373600, Pavir.5NG575900, Pavir.9KG470300, Pavir.6KG116000, Pavir.1KG370400, Pavir.2KG573900, Pavir.7NG364300, Pavir.2KG396200, Pavir.9NG144100, Pavir.9NG417700, Pavir.7NG203400, Pavir.1NG089300, Pavir.2NG373000, Pavir.5NG327400, Pavir.9NG079200,
Pavir.J426200, Pavir.9KG005000, Pavir.4KG212200, Pavir.3KG375400, Pavir.6KG059600, Pavir.6NG314400, Pavir.9NG075500, Pavir.9NG824500, Pavir.9KG358700, Pavir.8KG178700
